Pathway: Nucleotide excision repair - Treponema denticola
KEGG pathway tde03420
Organism: Treponema denticola (Prokaryotes > Bacteria > Spirochaetota > Treponema)
The steps and any description are KEGG's general ones. This genome's genes are matched to them by orthology.
Class: Genetic Information Processing > Replication and repair

## Genes
* mfd (TDE_1287): transcription-repair coupling factor [K03723; EC 5.6.2.4]
* uvrA (TDE_1010): excinuclease ABC, A subunit [K03701]
* uvrB (TDE_1369): excinuclease ABC, B subunit [K03702]
* uvrC (TDE_2478): excinuclease ABC, C subunit [K03703]
* pcrA (TDE_0903): ATP-dependent DNA helicase PcrA [K03657; EC 5.6.2.4]
* TDE_2335: ATP-dependent DNA helicase, UvrD/Rep family [K03657; EC 5.6.2.4]
* polA (TDE_1637): DNA polymerase I [K02335; EC 2.7.7.7]
* ligA (TDE_1538): DNA ligase, NAD-dependent [K01972; EC 6.5.1.2]
* TDE_2721: helicase domain protein [K10843; EC 5.6.2.4]
